# Scn3a
Organism: Mus musculus (translated from human by orthology)
Identifier: A2ASI5
Protein name: Sodium channel protein type 3 subunit alpha

Regulation collected from pathway and interaction resources:
1. A3KG93 inhibits Scn3a [SPIKE; PMID 16140033]
2. Fgf11 (Fibroblast growth factor 11) inhibits Scn3a [SIGNOR; PMID 20679355]
3. Fgf12 (Fibroblast growth factor 12) inhibits Scn3a [SIGNOR; PMID 20679355]
4. Fgf13 (Fibroblast growth factor 13) inhibits Scn3a [SIGNOR; PMID 20679355]
5. Fgf14 inhibits Scn3a [SIGNOR; PMID 20679355]
6. Nedd4l inhibits Scn3a [SIGNOR; PMID 23778145]
7. Ar (Androgen receptor) regulates transcription of Scn3a [HTRIdb; PMID 20610535]